Histidine metabolism - Haloarcula marismortui ATCC 33800
KEGG pathway hsin00340
Organism: Haloarcula marismortui ATCC 33800 (Prokaryotes > Archaea > Methanobacteriota > Haloarcula)
Projected from a reference pathway through KEGG orthologs, so not all of it need apply to this organism.
Class: Metabolism > Amino acid metabolism

[Histidine degradation, histidine => N-formiminoglutamate => glutamate (module M00045, complete in this genome)]
1) L-Histidine => Urocanate. L-Histidine <=> Urocanate + Ammonia (R01168, EC 4.3.1.3). Catalysed by histidine ammonia-lyase: hutH (KDQ40_01830).
2) Urocanate => 4-Imidazolone-5-propanoate. 4-Imidazolone-5-propanoate <=> Urocanate + H2O (R02914, EC 4.2.1.49). Catalysed by urocanate hydratase: hutU (KDQ40_01845).
3) 4-Imidazolone-5-propanoate => N-Formimino-L-glutamate. 4-Imidazolone-5-propanoate + H2O <=> N-Formimino-L-glutamate (R02288, EC 3.5.2.7). Catalysed by imidazolonepropionase: hutI (KDQ40_01835).
4) N-Formimino-L-glutamate => N-Formyl-L-glutamate. Reaction R02286. No gene is listed for this step.
5) N-Formyl-L-glutamate => L-Glutamate. Reaction R00525. No gene is listed for this step.
  Alternative to steps 4-5: N-Formimino-L-glutamate => L-Glutamate. N-Formimino-L-glutamate + H2O <=> L-Glutamate + Formamide (R02285, EC 3.5.3.8). Catalysed by formiminoglutamase: hutG (KDQ40_01840).

[Histidine biosynthesis, PRPP => histidine (module M00026, partly present)]
1) 5-Phospho-alpha-D-ribose 1-diphosphate <=> 1-(5-Phospho-D-ribosyl)-ATP. 1-(5-Phospho-D-ribosyl)-ATP + Diphosphate <=> ATP + 5-Phospho-alpha-D-ribose 1-diphosphate (R01071, EC 2.4.2.17). Catalysed by ATP phosphoribosyltransferase: KDQ40_12870.
2) 1-(5-Phospho-D-ribosyl)-ATP => Phosphoribosyl-AMP. 1-(5-Phospho-D-ribosyl)-ATP + H2O <=> Phosphoribosyl-AMP + Diphosphate (R04035, EC 3.6.1.31). Catalysed by phosphoribosyl-ATP pyrophosphohydrolase: hisE (KDQ40_15315).
3) Phosphoribosyl-AMP => 5-(5-Phospho-D-ribosylaminoformimino)-1-(5-phosphoribosyl)-imidazole-4-carboxamide. Phosphoribosyl-AMP + H2O <=> 5-(5-Phospho-D-ribosylaminoformimino)-1-(5-phosphoribosyl)-imidazole-4-carboxamide (R04037, EC 3.5.4.19). Catalysed by phosphoribosyl-AMP cyclohydrolase: hisI (KDQ40_14490).
4) 5-(5-Phospho-D-ribosylaminoformimino)-1-(5-phosphoribosyl)-imidazole-4-carboxamide <=> N-(5'-Phospho-D-1'-ribulosylformimino)-5-amino-1-(5''-phospho-D-ribosyl)-4-imidazolecarboxamide (R04640, EC 5.3.1.16). Catalysed by phosphoribosylformimino-5-aminoimidazole carboxamide ribotide isomerase: KDQ40_14460.
5) N-(5'-Phospho-D-1'-ribulosylformimino)-5-amino-1-(5''-phospho-D-ribosyl)-4-imidazolecarboxamide => D-erythro-1-(Imidazol-4-yl)glycerol 3-phosphate. N-(5'-Phospho-D-1'-ribulosylformimino)-5-amino-1-(5''-phospho-D-ribosyl)-4-imidazolecarboxamide + L-Glutamine <=> D-erythro-1-(Imidazol-4-yl)glycerol 3-phosphate + 1-(5'-Phosphoribosyl)-5-amino-4-imidazolecarboxamide + L-Glutamate (R04558, EC 4.3.2.10). Catalysed by imidazole glycerol-phosphate synthase subunit HisF: hisF (KDQ40_03570); imidazole glycerol-phosphate synthase subunit HisH: hisH (KDQ40_12675).
6) D-erythro-1-(Imidazol-4-yl)glycerol 3-phosphate => 3-(Imidazol-4-yl)-2-oxopropyl phosphate. D-erythro-1-(Imidazol-4-yl)glycerol 3-phosphate <=> 3-(Imidazol-4-yl)-2-oxopropyl phosphate + H2O (R03457, EC 4.2.1.19). Catalysed by imidazoleglycerol-phosphate dehydratase: hisB (KDQ40_14345).
7) 3-(Imidazol-4-yl)-2-oxopropyl phosphate <=> L-Histidinol phosphate. L-Histidinol phosphate + 2-Oxoglutarate <=> 3-(Imidazol-4-yl)-2-oxopropyl phosphate + L-Glutamate (R03243, EC 2.6.1.9). Catalysed by histidinol-phosphate aminotransferase: KDQ40_07920.
8) L-Histidinol phosphate => L-Histidinol. Reaction R03013. No gene is listed for this step.
9) L-Histidinol => L-Histidinal. L-Histidinol + NAD+ <=> L-Histidinal + NADH + H+ (R03012, EC 1.1.1.23). Catalysed by histidinol dehydrogenase: hisD (KDQ40_08425).
10) L-Histidinal => L-Histidine. L-Histidinal + H2O + NAD+ <=> L-Histidine + NADH + H+ (R01163, EC 1.1.1.23). Catalysed by histidinol dehydrogenase: hisD.

[Further reactions]
  Imidazole-4-acetaldehyde => Imidazole-4-acetate. Imidazole-4-acetaldehyde + NAD+ + H2O <=> Imidazole-4-acetate + NADH + H+ (R04065, EC 1.2.1.3). Catalysed by aldehyde dehydrogenase (NAD+): KDQ40_08785, KDQ40_14015, KDQ40_14940, KDQ40_16860, KDQ40_18215, KDQ40_18225, KDQ40_00960, KDQ40_19560.

[Modules complete in this genome]
  Histidine degradation, histidine => N-formiminoglutamate => glutamate (M00045)
